A KEGG organism pathway
Organism: Burkholderia mallei NCTC 10247 (Prokaryotes > Bacteria > Betaproteobacteria > Burkholderia)
Genes are placed on KEGG's reference pathway by orthology. The organism may not use every step.

[Interactions and regulation (reference wiring, genes placed by orthology)]
ptsP activates BM44_503 [ptsH] by phosphorylation.
BM44_503 [ptsH] activates nagE and BM44_504 [manXa] by phosphorylation.
BM44_504 [manXa] is linked to D-Mannose 6-phosphate (relation type not given).
nagE is linked to N-Acetyl-D-glucosamine 6-phosphate (relation type not given).
ptsP activates ptsP/BM44_503 [ptsH] by phosphorylation.
D-Mannose is linked to BM44_504 [manXa] (relation type not given).
N-Acetyl-D-glucosamine is linked to nagE (relation type not given).
Nitrogen is linked to ptsN (relation type not given).

[Genes]
ptsP (BM44_502): phosphoenolpyruvate-protein phosphotransferase [K08483; EC 2.7.3.9]
BM44_503: phosphocarrier, HPr family protein [K02784]
nagE (BM44_467): PTS system, N-acetylglucosamine-specific IIBC component [K02804; EC 2.7.1.193]
BM44_504: PTS system fructose IIA component family protein [K02793; EC 2.7.1.191]
ptsP (BM44_466): phosphoenolpyruvate-protein phosphotransferase [K23993; EC 2.7.3.9, 2.7.1.202]
ptsN (BM44_406): PTS IIA-like nitrogen-regulatory protein PtsN [K02806; EC 2.7.1.-]

Name of this pathway: Phosphotransferase system (PTS) - Burkholderia mallei NCTC 10247
KEGG pathway bmaz02060
Class: Environmental Information Processing > Membrane transport
